EMBL GEMs Burkholderia gladioli ATCC 10248: Starch and sucrose metabolism
Organism: Burkholderia gladioli ATCC 10248
3 reactions and 3 genes.
The model file names no subsystems; reactions are grouped by the subsystem or pathway that their identifiers have in BiGG, VMH, KEGG or MetaCyc, so a group may be only a fragment of its pathway.

1. Beta-glucosidase, EC 3.2.1.74
   H2O + Cellobiose => 2 D-Glucose  (cytosol)
   Genes: WP_036055423.1

2. Alpha glucosidase, EC 3.2.1.20
   H2O + Maltose => 2 D-Glucose  (cytosol)
   Genes: WP_052409316.1

3. Alpha,alpha-trehalase, EC 3.2.1.28
   H2O + Trehalose => 2 D-Glucose  (extracellular space)
   Genes: WP_036055623.1

Genes: WP_036055423.1, WP_052409316.1, WP_036055623.1